Fructose and mannose metabolism in Burkholderia pseudomallei K96243
Subsystem of EMBL GEMs Burkholderia pseudomallei K96243, a genome-scale metabolic model of Burkholderia pseudomallei K96243. It holds 3 reactions and 3 genes.
The model file names no subsystems; reactions are grouped by the subsystem or pathway that their identifiers have in BiGG, VMH, KEGG or MetaCyc, so a group may be only a fragment of its pathway.

1. D Fructose 1 phosphate D glyceraldehyde 3 phosphate lyase, EC 4.1.2.13
   D-Fructose 1-phosphate <=> Dihydroxyacetone phosphate + D-Glyceraldehyde  (cytosol)
   Genes: YP_107423.1

2. Mannose 1 phosphate guanylyltransferase, EC 2.7.7.13
   GTP + H+ + D-Mannose 1-phosphate => GDP-D-mannose + Diphosphate  (cytosol)
   Genes: YP_109389.1

3. D sorbitol dehydrogenase  D fructose producing, EC 1.1.1.15
   NAD+ + D-Sorbitol => D-Fructose + H+ + NADH  (cytosol)
   Genes: YP_111243.1

Genes: YP_107423.1, YP_109389.1, YP_111243.1